Pathway: Carbon fixation pathways in prokaryotes - Neisseria sp. KEM232
KEGG pathway nek00720
Organism: Neisseria sp. KEM232 (Prokaryotes > Bacteria > Betaproteobacteria > Neisseria)
The steps and any description are KEGG's general ones. This genome's genes are matched to them by orthology.
Class: Metabolism > Energy metabolism

[Phosphate acetyltransferase-acetate kinase pathway, acetyl-CoA => acetate (module M00579, complete in this genome)]
Step 1: Acetyl-CoA <=> Acetyl phosphate. Acetyl-CoA + Orthophosphate <=> CoA + Acetyl phosphate (R00230, EC 2.3.1.8). Catalysed by phosphate acetyltransferase: CGZ77_03750.
Step 2: Acetyl phosphate <=> Acetate. ATP + Acetate <=> ADP + Acetyl phosphate (R00315, EC 2.7.2.1). Catalysed by acetate kinase: CGZ77_01625.

[Further reactions]
Acetyl-CoA => Malonyl-CoA. ATP + Acetyl-CoA + HCO3- <=> ADP + Orthophosphate + Malonyl-CoA (R00742, EC 6.4.1.2). Catalysed by acetyl-CoA carboxylase, biotin carboxylase subunit: accC (CGZ77_06690); acetyl-CoA carboxylase carboxyl transferase subunit alpha: CGZ77_01020; acetyl-CoA carboxylase carboxyl transferase subunit beta: CGZ77_08315; acetyl-CoA carboxylase biotin carboxyl carrier protein: accB (CGZ77_06700).
Succinate <=> Fumarate. Quinone + Succinate <=> Hydroquinone + Fumarate (R02164, EC 1.3.5.1). Catalysed by succinate dehydrogenase flavoprotein subunit: sdhA (CGZ77_06515); succinate dehydrogenase iron-sulfur subunit: sdhB (CGZ77_06510); succinate dehydrogenase cytochrome b subunit: sdhC (CGZ77_06525); succinate dehydrogenase membrane anchor subunit: sdhD (CGZ77_06520).
Fumarate <=> (S)-Malate. (S)-Malate <=> Fumarate + H2O (R01082, EC 4.2.1.2). Catalysed by fumarate hydratase, class I: CGZ77_00330; fumarate hydratase, class II: fumC (CGZ77_00585).
Pyruvate => Phosphoenolpyruvate. ATP + Pyruvate + H2O <=> AMP + Phosphoenolpyruvate + Orthophosphate (R00199, EC 2.7.9.2). Catalysed by pyruvate, water dikinase: CGZ77_02255.
Oxaloacetate => (S)-Malate. (S)-Malate + NAD+ <=> Oxaloacetate + NADH + H+ (R00342, EC 1.1.1.37). Catalysed by malate dehydrogenase: CGZ77_06530.
2-Oxoglutarate => Isocitrate. Isocitrate + NADP+ <=> 2-Oxoglutarate + CO2 + NADPH + H+ (R00267, EC 1.1.1.42). Catalysed by isocitrate dehydrogenase: CGZ77_03380.
Isocitrate => cis-Aconitate. Isocitrate <=> cis-Aconitate + H2O (R01900, EC 4.2.1.3). Catalysed by aconitate hydratase 2 / 2-methylisocitrate dehydratase: acnB (CGZ77_03835).
cis-Aconitate => Citrate. Citrate <=> cis-Aconitate + H2O (R01325, EC 4.2.1.3). Catalysed by aconitate hydratase 2 / 2-methylisocitrate dehydratase: acnB.
Formate + Tetrahydrofolate => 10-Formyltetrahydrofolate. Tetrahydrofolate + Formate + ATP <=> ADP + Orthophosphate + 10-Formyltetrahydrofolate (R00943, EC 6.3.4.3). Catalysed by formate--tetrahydrofolate ligase: CGZ77_01985.
10-Formyltetrahydrofolate => 5,10-Methenyltetrahydrofolate. 5,10-Methenyltetrahydrofolate + H2O <=> 10-Formyltetrahydrofolate + H+ (R01655, EC 3.5.4.9). Catalysed by methylenetetrahydrofolate dehydrogenase (NADP+) / methenyltetrahydrofolate cyclohydrolase: CGZ77_04265.
5,10-Methenyltetrahydrofolate => 5,10-Methylenetetrahydrofolate. 5,10-Methylenetetrahydrofolate + NADP+ <=> 5,10-Methenyltetrahydrofolate + NADPH (R01220, EC 1.5.1.5). Catalysed by methylenetetrahydrofolate dehydrogenase (NADP+) / methenyltetrahydrofolate cyclohydrolase: CGZ77_04265.
5,10-Methylenetetrahydrofolate => 5-Methyltetrahydrofolate. 5-Methyltetrahydrofolate + NAD+ <=> 5,10-Methylenetetrahydrofolate + NADH + H+ (R07168, EC 1.5.1.54). Catalysed by methylenetetrahydrofolate reductase (NADH): metF (CGZ77_06435).

[Modules complete in this genome]
Phosphate acetyltransferase-acetate kinase pathway, acetyl-CoA => acetate (M00579)
